Various types of N-glycan biosynthesis - Cavia porcellus (domestic guinea pig)
KEGG pathway cpoc00513
Organism: Cavia porcellus (domestic guinea pig) (Eukaryotes > Animals > Mammals > Rodents)
The steps and any description are KEGG's general ones. This genome's genes are matched to them by orthology.
Class: Metabolism > Glycan biosynthesis and metabolism

## Reactions
* (Glc)3 (GlcNAc)2 (Man)9 (PP-Dol)1 + Protein asparagine => Dolichyl diphosphate + (Glc)3 (GlcNAc)2 (Man)9 (Asn)1. Protein asparagine + G00008 <=> Dolichyl diphosphate + G00009 (R05976, EC 2.4.99.18). Catalysed by dolichyl-diphosphooligosaccharide---protein glycosyltransferase subunit 4: Ost4 (100725756); dolichyl-diphosphooligosaccharide---protein glycosyltransferase: Stt3a (100720801), Stt3b (100735712); dolichyl-diphosphooligosaccharide---protein glycosyltransferase subunit 1 (ribophorin I): Rpn1 (100721563); dolichyl-diphosphooligosaccharide---protein glycosyltransferase subunit 2 (ribophorin II): Rpn2 (100727934); dolichyl-diphosphooligosaccharide---protein glycosyltransferase subunit DAD1/OST2: Dad1 (100733152); dolichyl-diphosphooligosaccharide---protein glycosyltransferase subunit DDOST/WBP1: Ddost (100719976); dolichyl-diphosphooligosaccharide---protein glycosyltransferase subunit MAGT1/TUSC3: Magt1 (100714677), Tusc3 (100731284); oligosaccharyltransferase complex subunit OSTC: Ostc (100716987); transmembrane protein 258: Tmem258 (100724454); dolichyl-diphosphooligosaccharide--protein glycosyltransferase subunit KCP2: Krtcap2 (100714696).
* (GlcNAc)2 (Man)9 (Asn)1 => (GlcNAc)2 (Man)8 (Asn)1. H2O + G00011 <=> D-Mannose + G10694 (R06722, EC 3.2.1.209). Catalysed by endoplasmic reticulum Man9GlcNAc2 1,2-alpha-mannosidase: Man1b1 (100715996).
* (GlcNAc)2 (Man)8 (Asn)1 => (GlcNAc)2 (Man)5 (Asn)1. G10694 + 3 H2O <=> G00012 + 3 D-Mannose (R12479, EC 3.2.1.113). Catalysed by mannosyl-oligosaccharide alpha-1,2-mannosidase: Man1a2 (100723880), Man1a1 (100732532), Man1c1 (100733888).
* (GlcNAc)2 (Man)5 (Asn)1 => (GlcNAc)3 (Man)5 (Asn)1. UDP-N-acetyl-D-glucosamine + G00012 <=> UDP + G00013 (R05983, EC 2.4.1.101). Catalysed by alpha-1,3-mannosyl-glycoprotein beta-1,2-N-acetylglucosaminyltransferase: Mgat1 (100733330).
* (GlcNAc)3 (Man)5 (Asn)1 => (GlcNAc)3 (Man)3 (Asn)1. G00013 + 2 H2O <=> G00014 + 2 alpha-D-Mannose (R05984, EC 3.2.1.114). Catalysed by alpha-mannosidase II: Man2a1 (100722220), Man2a2 (100734282).
* (GlcNAc)3 (Man)3 (Asn)1 => (GlcNAc)4 (Man)3 (Asn)1. UDP-N-acetyl-D-glucosamine + G00014 <=> UDP + G00015 (R05985, EC 2.4.1.143). Catalysed by alpha-1,6-mannosyl-glycoprotein beta-1,2-N-acetylglucosaminyltransferase: Mgat2 (100724305).
* (GlcNAc)4 (Man)3 (Asn)1 => Core fucose. GDP-L-fucose + G00015 <=> GDP + Core fucose (R05988, EC 2.4.1.68). Catalysed by glycoprotein 6-alpha-L-fucosyltransferase: Fut8 (100714958).
* Core fucose => (Gal)2 (GlcNAc)4 (LFuc)1 (Man)3 (Asn)1. 2 UDP-D-galactose + Core fucose <=> 2 UDP + G00017 (R05989, EC 2.4.1.38). Catalysed by beta-1,4-galactosyltransferase 1: B4galt1 (100719604); beta-1,4-galactosyltransferase 2: B4galt2 (100724702); beta-1,4-galactosyltransferase 3: B4galt3 (100712729).
* (GlcNAc)3 (Man)3 (Asn)1 => (GlcNAc)3 (LFuc)1 (Man)3 (Asn)1. GDP-L-fucose + G00014 <=> GDP + G10770 (R09319, EC 2.4.1.68). Catalysed by glycoprotein 6-alpha-L-fucosyltransferase: Fut8.
* (Gal)1 (GlcNAc)3 (LFuc)1 (Man)3 (Asn)1 => (Gal)1 (GlcNAc)2 (LFuc)1 (Man)3 (Asn)1. G13057 + H2O <=> N-Acetyl-D-glucosamine + G13058 (R09323, EC 3.2.1.52). Catalysed by hexosaminidase: Hexd (100718009).
* UDP-N-acetyl-D-glucosamine + N-Acetyl-D-glucosaminyldiphosphodolichol <=> UDP + N,N'-Chitobiosyldiphosphodolichol (R05970, EC 2.4.1.141). Catalysed by beta-1,4-N-acetylglucosaminyltransferase: Alg13 (100719771); beta-1,4-N-acetylglucosaminyltransferase: Alg14 (100727075).
* GDP-D-mannose + N,N'-Chitobiosyldiphosphodolichol <=> GDP + G00003 (R05972, EC 2.4.1.142). Catalysed by beta-1,4-mannosyltransferase: Alg1 (100723491).
* GDP-D-mannose + G00003 <=> GDP + G00004 (R05973, EC 2.4.1.132). Catalysed by alpha-1,3/alpha-1,6-mannosyltransferase: Alg2 (100715517).
* UDP-N-acetyl-D-glucosamine + G00015 <=> UDP + G00020 (R05987, EC 2.4.1.145). Catalysed by alpha-1,3-mannosylglycoprotein beta-1,4-N-acetylglucosaminyltransferase A/B: Mgat4d (100718982), Mgat4a (100721993), Mgat4b (100725422).
* G00005 + GDP-D-mannose <=> G10526 + GDP (R06127, EC 2.4.1.131). Catalysed by alpha-1,2-mannosyltransferase: Alg11 (100731328).
* G10526 + GDP-D-mannose <=> G00006 + GDP (R06128, EC 2.4.1.131). Catalysed by alpha-1,2-mannosyltransferase: Alg11.
* GDP-D-mannose + G00004 <=> GDP + G00005 (R06238, EC 2.4.1.257). Catalysed by alpha-1,3/alpha-1,6-mannosyltransferase: Alg2.
* Dolichyl phosphate D-mannose + G00006 <=> Dolichyl phosphate + G10595 (R06258, EC 2.4.1.258). Catalysed by alpha-1,3-mannosyltransferase: Alg3 (100724786).
* Dolichyl phosphate D-mannose + G10596 <=> Dolichyl phosphate + G10597 (R06260, EC 2.4.1.260). Catalysed by alpha-1,6-mannosyltransferase: Alg12 (100722302).
* Dolichyl phosphate D-mannose + G10597 <=> Dolichyl phosphate + G00007 (R06261, EC 2.4.1.261). Catalysed by alpha-1,2-mannosyltransferase: Alg9 (100713205).

## Interactions and regulation (reference wiring, genes placed by orthology)
* Key: -> activation, -| inhibition, => induced expression, =| repressed expression, --- binding, -+- dissociation, ..> indirect effect, -/- lost interaction, ... state change.
* Man1b1 is linked to Man1a2/Man1a1/Man1c1 (relation type not given)
* Man1a2/Man1a1/Man1c1 is linked to Mgat1 (relation type not given)
* Mgat1 is linked to Man2a1/Man2a2 (relation type not given)
* Man2a1/Man2a2 is linked to Mgat2 (relation type not given)

## Other genes on the map
* St3gal3 (100724423): CMP-N-acetylneuraminate-beta-1,4-galactoside alpha-2,3-sialyltransferase [K00781; EC 2.4.3.6]
* B4galnt3 (100730678): LOW QUALITY PROTEIN: beta-1,4-N-acetylgalactosaminyltransferase 3 [K09656; EC 2.4.1.244]
* B4galnt4 (100712778): N-acetyl-beta-glucosaminyl-glycoprotein 4-beta-N-acetylgalactosaminyltransferase 1 isoform X1 [K09657; EC 2.4.1.244]
* Chst8 (100721873): carbohydrate 4-sulfotransferase 8 [K09672; EC 2.8.2.-]
* Chst9 (100716561): carbohydrate 4-sulfotransferase 9 [K09673; EC 2.8.2.-]
* Hexa (100712955): beta-hexosaminidase subunit alpha [K12373; EC 3.2.1.52]
* Hexb (100731613): beta-hexosaminidase subunit beta [K12373; EC 3.2.1.52]
* Mgat4c (100726416): LOW QUALITY PROTEIN: alpha-1,3-mannosyl-glycoprotein 4-beta-N-acetylglucosaminyltransferase C [K13748; EC 2.4.1.201, 2.4.1.145]

## Modules complete in this genome
* N-glycosylation by oligosaccharyltransferase (M00072)
